Pyridoxal 5'-phosphate biosynthesis in Fusarium globosum

Class: Cofactor biosynthesis. Proteins placed by automatic annotation (unreviewed entries).

Member: pyridoxal 5'-phosphate synthase (glutamine hydrolyzing) (EC 4.3.3.6). Genes: FGLOB1_6057 (A0A8H5YAW3)
  aldehydo-D-ribose 5-phosphate + D-glyceraldehyde 3-phosphate + L-glutamine = pyridoxal 5'-phosphate + L-glutamate + phosphate + 3 H2O + H(+) [RHEA:31507]
